Urea degradation in Quadrisphaera setariae

Class: Nitrogen metabolism. Proteins placed by automatic annotation (unreviewed entries).

Sub-pathway: CO(2) and NH(3) from urea (urease route)
Step 1 of 1: urease (EC 3.5.1.5). Genes: ureC (FMM08_18280, A0A5C8Z6D1), ureA (FMM08_18270, A0A5C8Z6Z1)
  urea + 2 H2O + H(+) = hydrogencarbonate + 2 NH4(+) [RHEA:20557]
